Organism: Angomonas deanei. Proteins placed by automatic annotation (unreviewed entries).

Sub-pathway: succinate from succinyl-CoA (ligase route)
Step 1 of 1: succinate--CoA ligase (ADP-forming) (EC 6.2.1.5). Genes: ADEAN_000489100 (S9UNV3), ADEAN_000188900 (A0A7G2C6Q3)
  succinate + ATP + CoA = succinyl-CoA + ADP + phosphate [RHEA:17661]

Pathway: tricarboxylic acid cycle (carbohydrate metabolism) in Angomonas deanei.
